One subsystem of AGORA2 Eggerthella lenta 14A, a genome-scale metabolic model of Eggerthella lenta 14A, version 2.01: 6 reactions and 14 genes.

- L-alanine <-> D-alanine in the cytosol. Alanine Racemase (EC 5.1.1.1), encoded by Eggerthella_lenta_14A.CDS.1259_CDS or Eggerthella_lenta_14A.CDS.1259. Rhea 20252; KEGG R00401; MetaNetX MNXR95693.
- 2 D-alanine + ATP -> ADP + D-Alanyl-D-alanine + H+ + phosphate in the cytosol. D-alanine--D-alanine ligase (EC 6.3.2.4), no gene assigned. MetaNetX MNXR614.
- N-acetyl-L-aspartate(2-) + H2O -> Acetate + L-aspartate in the cytosol. N-Acetyl-L-Aspartate Amidohydrolase (EC 3.5.1.15), encoded by Eggerthella_lenta_14A.CDS.615 or Eggerthella_lenta_14A.CDS.615_CDS or Eggerthella_lenta_14A.CDS.422 or Eggerthella_lenta_14A.CDS.422_CDS. MetaNetX MNXR101806.
- L-aspartate + ATP + L-citrulline -> AMP + N(omega)-(L-Arginino)succinate + H+ + Diphosphate in the cytosol. Argininosuccinate Synthase (EC 6.3.4.5), encoded by Eggerthella_lenta_14A.CDS.2232_CDS or Eggerthella_lenta_14A.CDS.2232. Rhea 10935; KEGG R01954; MetaNetX MNXR95949.
- N(omega)-(L-Arginino)succinate <-> L-arginine + Fumarate in the cytosol. Argininosuccinate Lyase (EC 4.3.2.1), encoded by Eggerthella_lenta_14A.CDS.2233_CDS or Eggerthella_lenta_14A.CDS.2233. Rhea 24023; KEGG R01086; MetaNetX MNXR95948.
- 2-Oxoglutarate + L-aspartate <-> L-glutamate + Oxaloacetate in the cytosol. Aspartate Transaminase (EC 2.6.1.1), encoded by Eggerthella_lenta_14A.CDS.643_CDS or Eggerthella_lenta_14A.CDS.643 or Eggerthella_lenta_14A.CDS.677 or Eggerthella_lenta_14A.CDS.677_CDS. Rhea 21827; KEGG R00355; MetaNetX MNXR96079.

Genes: Eggerthella_lenta_14A.CDS.1259_CDS, Eggerthella_lenta_14A.CDS.1259, Eggerthella_lenta_14A.CDS.2233_CDS, Eggerthella_lenta_14A.CDS.2233, Eggerthella_lenta_14A.CDS.2232_CDS, Eggerthella_lenta_14A.CDS.2232, Eggerthella_lenta_14A.CDS.643_CDS, Eggerthella_lenta_14A.CDS.643, Eggerthella_lenta_14A.CDS.677, Eggerthella_lenta_14A.CDS.677_CDS, Eggerthella_lenta_14A.CDS.615, Eggerthella_lenta_14A.CDS.615_CDS, Eggerthella_lenta_14A.CDS.422, Eggerthella_lenta_14A.CDS.422_CDS

Subsystem: Alanine and aspartate metabolism